luteolin biosynthesis

Organism: Salvia miltiorrhiza Bunge
Source: RedsageCyc enzyme list, placed on PMN pathways by enzyme name (computationally predicted pathway/genome database)

Identifier: PWY-5060
Pathway class: Flavone Biosynthesis
Linked pathways: (2S)-naringenin -> flavonoid biosynthesis
Evidence in the reference record: experimental
References: PMID 10652133, 3738520, 11130659, 11516175, 16137727, 2221917, 12782296, 11773526

Summary (from the reference record of this pathway):
General background: Flavones such as apigenin and luteolin represent one of the most abundant and important subclasses of the 9000 flavonoids described so far [PMID 10652133]. Flavones belong to the most widespread compounds in plants and have been found in all major land-plant lineages. The biosynthesis of flavones has been studied intensively because of their contribution to unique physiological and developmental processes in plants. Luteolin has a defined role as a signalling molecule involved in the induction and expression of nodulation genes [PMID 3738520]. Flavones in general have been demonstrated to be significantly involved in the evolvement of the preferred attractant for bee pollinators, i.e. blue flower colours which are restricted to the higher developed angiosperm plant families [PMID 11130659]. In addition, flavones possess antioxidative activity [PMID 11516175] frequently employed in the prevention of cancer and coronary heart disease [PMID 16137727]. About the pathway: The oxidation of flavanones to flavones is catalyzed by flavone synthases introducing a double bound between the C atoms 2 and 3 of the C-ring. Interestingly, the biosynthesis of flavone is carried out by two completely different flavone synthases, i.e. flavone synthase I (EC 1.14.11.22) and flavone synthase II. While flavone synthase II (FNS II), a membrane bound cytochrome P450 dependent monooxygenase is found in many plant families the soluble dioxygenase flavone synthase I (FNS I) has only been isolated from members of the Apiacea family to date [PMID 2221917]. FNS I belongs to the family of 2-oxoglutarate-dependent dioxygenases which are involved in many different metabolic processes of plants, bacteria, fungi and animals [PMID 11516175]. Among the five 2-oxoglutarate-dependent enzymes involved in flavonoid biosynthesis (compare flavonol biosynthesis) FNS I is considered highly pathway specific because of its distinct substrate specificity [PMID 12782296]. The flavone synthases I and II catalyze the 2,3-desaturation of the flavanone in one step, i.e. the formation of apigenin from naringnin and luteollin from eriodictyol, respectively (this pathway). Although it had been suggested that FSN I may catalyze a sequential C3 hydroxylation and dehydration a vicinal desaturation without the release of a free intermediate was experimentally verified [PMID 12782296]. The formation of the dihydroxylated B-ring compound luteolin requires an additional hydroxylation step carried out by the cytochrome P450 dependent monooxygenase flavonoid 3'(β)-hydroxylase [PMID 11773526]. The two possible routes leading to luteolin (via eridictyol or apigenin) are displayed in this pathway.

Steps:
1. (2S)-naringenin + 2-oxoglutarate + dioxygen => apigenin + succinate + CO2 + H2O + H+ (EC 1.14.11.22; RXN-7686)
   enzyme: flavone synthase, encoded by SMIL_00028133
2. (2S)-naringenin + dioxygen + NADPH => apigenin + NADP+ + 2 H2O (EC 1.14.13; RXN-7650)
   enzyme: flavone synthase, encoded by SMIL_00028133
   enzyme: apigenin synthase, encoded by SMIL_00020874
3. apigenin + a reduced [NADPH-hemoprotein reductase] + dioxygen => luteolin + an oxidized [NADPH-hemoprotein reductase] + H2O (EC 1.14.14.82; RXN66-587)
   no enzyme is linked to this step in the database
   follows step 1
4. (2S)-naringenin + dioxygen + NADPH => (2S)-eriodictyol + NADP+ + H2O (EC 1.14.14.82; RXN-7652)
   enzyme: flavonoid 3'-monooxygenase, encoded by SMIL_00018195, SMIL_00027803, SMIL_00012665, SMIL_00012669, SMIL_00012670, SMIL_00024145, SMIL_00021400, SMIL_00021401, SMIL_00021403, SMIL_00006027, SMIL_00027173, SMIL_00028530, SMIL_00022323, SMIL_00016760, SMIL_00005249, SMIL_00022498, SMIL_00009458
5. (2S)-eriodictyol + 2-oxoglutarate + dioxygen => luteolin + succinate + CO2 + H2O (EC 1.14.11.22; RXN-7687)
   enzyme: flavone synthase, encoded by SMIL_00028133
6. H+ + (2S)-eriodictyol + NADPH + dioxygen => luteolin + NADP+ + 2 H2O (EC 1.14.13; RXN-7653)
   enzyme: flavone synthase, encoded by SMIL_00028133
   follows step 4

Genes (19): SMIL_00028133, SMIL_00020874, SMIL_00018195, SMIL_00027803, SMIL_00012665, SMIL_00012669, SMIL_00012670, SMIL_00024145, SMIL_00021400, SMIL_00021401, SMIL_00021403, SMIL_00006027, SMIL_00027173, SMIL_00028530, SMIL_00022323, SMIL_00016760, SMIL_00005249, SMIL_00022498, SMIL_00009458
